# JAM3
Organism: Bos taurus

Receptors in cell-cell communication lists:
ITGAM: listed by ConnectomeDB2025; inferred from the human pair; PMID 12208882, 16093349
ITGB2 (Integrin beta-2): listed by ConnectomeDB2025; inferred from the human pair; PMID 12208882, 16093349
JAM2: listed by ConnectomeDB2025; inferred from the human pair; PMID 24357068
JAM3: listed by ConnectomeDB2025; inferred from the human pair; PMID 16118203